Pathway: Chloroalkane and chloroalkene degradation - Streptomyces collinus
KEGG pathway sci00625
Organism: Streptomyces collinus (Prokaryotes > Bacteria > Actinomycetota > Streptomyces)
Projected from a reference pathway through KEGG orthologs, so not all of it need apply to this organism.
Only part of this genome's gene assignments is listed here.
Class: Metabolism > Xenobiotics biodegradation and metabolism

[Reactions]
  Formaldehyde => Formate. Formaldehyde + NAD+ + H2O <=> Formate + NADH + H+ (R00604, EC 1.2.1.46). Catalysed by glutathione-independent formaldehyde dehydrogenase: B446_01410, B446_06865, B446_31545, B446_33880.
  Chloroacetaldehyde => Chloroacetic acid. Chloroacetaldehyde + NAD+ + H2O <=> Chloroacetic acid + NADH + H+ (R05286, EC 1.2.1.3). Catalysed by aldehyde dehydrogenase (NAD+): B446_08860, B446_12175, B446_20630, B446_23045.
  Chloroacetic acid => Glycolate. Chloroacetic acid + H2O <=> Glycolate + Hydrochloric acid (R05287, EC 3.8.1.2, 3.8.1.3). Catalysed by 2-haloacid dehalogenase: B446_03800; haloacetate dehalogenase: B446_01195, B446_32805, B446_34100.
  trans-3-Chloro-2-propene-1-ol => trans-3-Chloroallyl aldehyde. trans-3-Chloro-2-propene-1-ol + NAD+ <=> trans-3-Chloroallyl aldehyde + NADH + H+ (R05233, EC 1.1.1.1). Catalysed by S-(hydroxymethyl)glutathione dehydrogenase / alcohol dehydrogenase: B446_08855, B446_12070; alcohol dehydrogenase, propanol-preferring: B446_14475.
  trans-3-Chloroallyl aldehyde => trans-3-Chloroacrylic acid. trans-3-Chloroallyl aldehyde + H2O <=> trans-3-Chloroacrylic acid + 2 H+ (R05237, EC 1.2.1.3). Catalysed by aldehyde dehydrogenase (NAD+): B446_08860, B446_12175, B446_20630, B446_23045.
  cis-3-Chloro-2-propene-1-ol => cis-3-Chloroallyl aldehyde. cis-3-Chloro-2-propene-1-ol + NAD+ <=> cis-3-Chloroallyl aldehyde + NADH + H+ (R05234, EC 1.1.1.1). Catalysed by S-(hydroxymethyl)glutathione dehydrogenase / alcohol dehydrogenase: B446_08855, B446_12070; alcohol dehydrogenase, propanol-preferring: B446_14475.
  cis-3-Chloroallyl aldehyde => cis-3-Chloroacrylic acid. cis-3-Chloroallyl aldehyde + H2O <=> cis-3-Chloroacrylic acid + 2 H+ (R05238, EC 1.2.1.3). Catalysed by aldehyde dehydrogenase (NAD+): B446_08860, B446_12175, B446_20630, B446_23045.
